PlantSEED subsystem: Tyrosine and phenylalanine metabolism

Organism: Physcomitrium patens. PlantSEED functional roles with their genes and reactions; genes were assigned by protein similarity to curated Arabidopsis enzymes.

Aspartate aminotransferase (EC 2.6.1.1)
  genes: Phpat.021G048500.1, Phpat.013G069900.1, Phpat.001G077100.1, Phpat.010G005400.1, Phpat.001G065700.1, Phpat.1Z023200.1
  2-Oxoglutarate + L-Tyrosine <=> L-Glutamate + p-hydroxyphenylpyruvate
  2-Oxoglutarate + L-Phenylalanine <=> L-Glutamate + Phenylpyruvate
  2-Oxoglutarate + L-Aspartate <=> L-Glutamate + Oxaloacetate
Histidinol-phosphate aminotransferase (EC 2.6.1.9)
  genes: Phpat.019G032800.1
  2-Oxoglutarate + L-histidinol-phosphate <=> L-Glutamate + imidazole acetol-phosphate
  2-Oxoglutarate + L-Tyrosine <=> L-Glutamate + p-hydroxyphenylpyruvate
Glutamate--prephenate aminotransferase (EC 2.6.1.79)
  genes: Phpat.001G065700.1, Phpat.1Z023200.1
  2-Oxoglutarate + Pretyrosine <=> L-Glutamate + Prephenate
Prephenate dehydratase (EC 4.2.1.51)
  genes: Phpat.017G089600.1, Phpat.002G040200.1, Phpat.018G013300.1
  H+ + Prephenate => H2O + CO2 + Phenylpyruvate
Tyrosine aminotransferase (EC 2.6.1.5)
  genes: Phpat.022G037100.1
  2-Oxoglutarate + L-Tyrosine <=> L-Glutamate + p-hydroxyphenylpyruvate
Arogenate dehydratase (EC 4.2.1.91)
  genes: Phpat.019G044100.1, Phpat.017G089600.1, Phpat.002G040200.1, Phpat.018G013300.1
  H+ + Pretyrosine => H2O + CO2 + L-Phenylalanine
Arogenate dehydrogenase (EC 1.3.1.78)
  genes: Phpat.004G009300.1, Phpat.012G090500.1, Phpat.008G027500.1, Phpat.005G054400.1, Phpat.003G123100.1
  NADP + Pretyrosine => NADPH + CO2 + L-Tyrosine
Chorismate mutase III (EC 5.4.99.5)
  genes: Phpat.003G093800.1, Phpat.013G057800.1
  Chorismate => Prephenate

Class: Amino acids

MetaCyc pathways covered: L-tyrosine biosynthesis II; L-phenylalanine biosynthesis II; L-tyrosine biosynthesis I